Glutathione metabolism - Mycoplasmopsis fermentans M64
KEGG pathway mfm00480
Organism: Mycoplasmopsis fermentans M64 (Prokaryotes > Bacteria > Mycoplasmatota > Mycoplasmopsis)
The steps and any description are KEGG's general ones. This genome's genes are matched to them by orthology.
Class: Metabolism > Metabolism of other amino acids

[Reactions]
  Cys-Gly => Glycine + L-Cysteine. Cys-Gly + H2O <=> L-Cysteine + Glycine (R00899, EC 3.4.11.1). Catalysed by leucyl aminopeptidase: pepA-1 (MfeM64YM_0287), pepA-2 (MfeM64YM_0920).
  R-S-Cysteinylglycine => S-Substituted L-cysteine + Glycine. R-S-Cysteinylglycine + H2O <=> S-Substituted L-cysteine + Glycine (R04951, EC 3.4.11.1). Catalysed by leucyl aminopeptidase: pepA-1, pepA-2.
